A KEGG organism pathway
Organism: Macrobrachium rosenbergii (giant freshwater prawn) (Eukaryotes > Animals > other Arthropods > Crustaceans)
Derived from the reference map by orthology, which does not show that the pathway is active here.
Only part of this genome's gene assignments is listed here.

## Interactions and regulation (reference wiring, genes placed by orthology)
Key: -> activation, -| inhibition, => induced expression, =| repressed expression, --- binding, -+- dissociation, ..> indirect effect, -/- lost interaction, ... state change.
136854341 [IGF1R] -> Ras64B/136837728 [MRAS] (indirect effect)
Ras64B/136837728 [MRAS] -> Pdk1 (indirect effect)
Pdk1 -> Akt (phosphorylation)
Akt -| gig (phosphorylation)
gig -| Rheb
Rheb -> the complex of raptor + Tor + Lst8
the complex of raptor + Tor + Lst8 -> Tap42; 136836044 [RPS6KB]
the complex of raptor + Tor + Lst8 -| Atg1; Atg13 (phosphorylation)
Tap42 -> mts/136854536 [PPP2C]
mts/136854536 [PPP2C] -| Atg1 (dephosphorylation)
Atg1 -> Atg2; Atg17; Atg13; Atg6 (phosphorylation)
Atg1 -> Atg14
Atg1 --- Atg101
Atg13 -> Atg9; Atg14; Tango5
Atg13 --- Atg17; Atg101
Atg17 -> Atg16
Tango5 -> Atg6
Atg6 -> 136829280 [NRBF2]; Pi3K59F
136829280 [NRBF2] -> Pi3K59F
Pi3K59F -> 1-Phosphatidyl-D-myo-inositol (phosphorylation)
Atg14 -> 136829280 [NRBF2]
Atg14 --- Atg6
Atg2 --- Atg18a
Atg18a -> Atg16
Pi3K92E/Pi3K21B/136845874 [PIK3CA_B_D] -> Phosphatidylinositol-3,4,5-trisphosphate (phosphorylation)
Phosphatidylinositol-3,4,5-trisphosphate -> Pdk1
136853602 [PTEN] -| Phosphatidylinositol-3,4,5-trisphosphate (dephosphorylation)
Dsor1 -> rl (phosphorylation)
rl -> gig (phosphorylation)
Rab8/Rab39 --- GDP
Rab8/Rab39 --- GTP
the complex of RagA-B + RagC-D -> the complex of raptor + Tor + Lst8
Lst8 --- Tor
Lkb1 -> AMPKalpha/136845893 [PRKAA] (phosphorylation)
AMPKalpha/136845893 [PRKAA] -> gig (phosphorylation)
AMPKalpha/136845893 [PRKAA] -| raptor (phosphorylation)
raptor --- Tor
136830685 [CAMKK2] -> AMPKalpha/136845893 [PRKAA] (phosphorylation)
136840252 [MAP3K7] -> AMPKalpha/136845893 [PRKAA] (phosphorylation)
Pka-C1 -| AMPKalpha/136845893 [PRKAA]; Atg1; Atg13; Atg8a/136833854 [GABARAP]/136837207 [MAP1LC] (phosphorylation)
Itpr -| Atg6
136850502 [TRAF6] -> Atg1 (ubiquitination)
TP53INP -> Tango5; Atg8a/136833854 [GABARAP]/136837207 [MAP1LC]
EndoB -> Uvrag; Atg9
Uvrag -| Atg14 (indirect effect)
Uvrag -> Rubicon; Atg6
Rubicon -| Pi3K59F (indirect effect)
136844161 [ERN1] -> bsk (indirect effect)
bsk -| 136850202 [BCL2L1] (phosphorylation)
136850202 [BCL2L1] -| Atg6
136842640 [EIF2AK3] -> eIF2alpha (phosphorylation)
Gcn2 -> eIF2alpha (phosphorylation)
136834897 [DAPK] -> Atg6 (phosphorylation)
Vps15 -> Pi3K59F
136853375 [MTMR3_4] -| 1-Phosphatidyl-1D-myo-inositol 3-phosphate (dephosphorylation)
1-Phosphatidyl-1D-myo-inositol 3-phosphate -> Atg18a; 136828590 [ZFYVE1]
EDTP -| 1-Phosphatidyl-1D-myo-inositol 3-phosphate (dephosphorylation)
Atg7 -> Atg12; Atg8a/136833854 [GABARAP]/136837207 [MAP1LC]
Atg12 --- Atg5
Atg10 -> Atg12
Atg16 --- the complex of Atg5 + Atg12
136825271 [RAB33B] -> Atg16
the complex of Atg12 + Atg5 + Atg16 -> Atg3
the complex of Atg12 + Atg5 + Atg16 -> Atg8a/136833854 [GABARAP]/136837207 [MAP1LC] (indirect effect)
Atg3 -> Atg8a/136833854 [GABARAP]/136837207 [MAP1LC]
Atg4a -> Atg8a/136833854 [GABARAP]/136837207 [MAP1LC]
Phosphatidylethanolamine --- Atg8a/136833854 [GABARAP]/136837207 [MAP1LC]
Atg8a/136833854 [GABARAP]/136837207 [MAP1LC] --- bchs/136844472 [OPTN]
bchs/136844472 [OPTN] --- 136835279 [RP-L40e]/136849103 [UBB_C]
Ykt6 --- Snap29
Snap29 --- 136848076 [STX7]
Atg8a/136833854 [GABARAP]/136837207 [MAP1LC] --- Epg5; Plekhm1; Vps11 group (Vps11, Vps16A, dor, car, lt, 136825347 [VPS39]); Grasp65
Epg5 --- Rab7
Grasp65 --- 136845966 [LAMP1_2]
Vps11 group --- Rab7
Plekhm1 --- Rab7

## Genes
Pi3K59F (136849087): (RefSeq) phosphatidylinositol 3-kinase catalytic subunit type 3 [K00914; EC 2.7.1.137]
136845874: phosphatidylinositol 4,5-bisphosphate 3-kinase catalytic subunit alpha isoform-like [K00922; EC 2.7.1.153]
Pi3K92E (136853536): (RefSeq) phosphatidylinositol 4,5-bisphosphate 3-kinase catalytic subunit delta isoform isoform X1 [K00922; EC 2.7.1.153]
136853602: phosphatidylinositol 3,4,5-trisphosphate 3-phosphatase and dual-specificity protein phosphatase PTEN-like isoform X1 [K01110; EC 3.1.3.16, 3.1.3.48, 3.1.3.67]
136845835: cathepsin B-like [K01363; EC 3.4.22.1]
136845840: cathepsin B-like [K01363; EC 3.4.22.1]
136850810: cathepsin B-like [K01363; EC 3.4.22.1]
136850826: cathepsin B-like [K01363; EC 3.4.22.1]
136850827: cathepsin B-like [K01363; EC 3.4.22.1]
136850829: cathepsin B-like [K01363; EC 3.4.22.1]
136828377: cathepsin L-like [K01365; EC 3.4.22.15]
136831381: digestive cysteine proteinase 2-like [K01365; EC 3.4.22.15]
136831382: digestive cysteine proteinase 2-like [K01365; EC 3.4.22.15]
136831383: digestive cysteine proteinase 3-like [K01365; EC 3.4.22.15]
136831384: digestive cysteine proteinase 2-like [K01365; EC 3.4.22.15]
136831385: digestive cysteine proteinase 2-like [K01365; EC 3.4.22.15]
136831386: digestive cysteine proteinase 2-like [K01365; EC 3.4.22.15]
136831388: digestive cysteine proteinase 2-like [K01365; EC 3.4.22.15]
136831389: digestive cysteine proteinase 2-like [K01365; EC 3.4.22.15]
136831393: digestive cysteine proteinase 2-like [K01365; EC 3.4.22.15]
136831394: digestive cysteine proteinase 2-like [K01365; EC 3.4.22.15]
136831396: digestive cysteine proteinase 2-like [K01365; EC 3.4.22.15]
Cp1 (136833088): (RefSeq) procathepsin L isoform X1 [K01365; EC 3.4.22.15]
136833362: digestive cysteine proteinase 1-like [K01365; EC 3.4.22.15]
136847711: digestive cysteine proteinase 2-like [K01365; EC 3.4.22.15]
136847712: procathepsin L-like [K01365; EC 3.4.22.15]
136849834: crustapain-like [K01365; EC 3.4.22.15]
136849837: crustapain-like [K01365; EC 3.4.22.15]
136849839: crustapain-like [K01365; EC 3.4.22.15]
cathD (136839399): (RefSeq) lysosomal aspartic protease [K01379; EC 3.4.23.5]
136843969: lysosomal aspartic protease-like [K01379; EC 3.4.23.5]
Pi3K21B (136854502): phosphoinositide-3-kinase regulatory subunit alpha/beta/delta [K02649]
136835279: ubiquitin-large subunit ribosomal protein L40e [K02927]
136850502: TNF receptor-associated factor 6-like [K03175; EC 2.3.2.27]
eIF2alpha (136850803): translation initiation factor 2 subunit 1 [K03237]
Pka-C1 (136833989): (RefSeq) cAMP-dependent protein kinase catalytic subunit 1 isoform X1 [K04345; EC 2.7.11.11]
Dsor1 (136827976): (RefSeq) dual specificity mitogen-activated protein kinase kinase 1 isoform X1 [K04368; EC 2.7.12.2]
rl (136835289): (RefSeq) mitogen-activated protein kinase 1 [K04371; EC 2.7.11.24]
mts (136847076): (RefSeq) serine\/threonine-protein phosphatase 2A catalytic subunit beta isoform [K04382; EC 3.1.3.16]
136854536: serine\/threonine-protein phosphatase 2A catalytic subunit beta isoform-like [K04382; EC 3.1.3.16]
136840252: LOW QUALITY PROTEIN: mitogen-activated protein kinase kinase kinase 7-like [K04427; EC 2.7.11.25]
bsk (136841654): (RefSeq) stress-activated protein kinase JNK isoform X1 [K04440; EC 2.7.11.24]
Akt (136838706): (RefSeq) RAC-alpha serine\/threonine-protein kinase [K04456; EC 2.7.11.1]
136850202: Bcl-2-like 1 (apoptosis regulator Bcl-X) [K04570]
136836044: ribosomal protein S6 kinase beta-2-like isoform X1 [K04688; EC 2.7.11.1]
Itpr (136829893): inositol 1,4,5-triphosphate receptor type 1 [K04958]
136854341: insulin-like peptide receptor [K05087; EC 2.7.10.1]
IKKepsilon (136839588): (RefSeq) inhibitor of nuclear factor kappa-B kinase subunit epsilon isoform X1 [K05410; EC 2.7.11.10]
Pdk1 (136845789): (RefSeq) 3-phosphoinositide-dependent protein kinase 1 isoform X1 [K06276; EC 2.7.11.1]
136845966: lysosome-associated membrane glycoprotein 1-like [K06528]
AMPKalpha (136840994): (RefSeq) 5'-AMP-activated protein kinase catalytic subunit alpha-2 isoform X1 [K07198; EC 2.7.11.31]
136845893: 5'-AMP-activated protein kinase catalytic subunit alpha-2-like [K07198; EC 2.7.11.31]
Tor (136856317): (RefSeq) serine\/threonine-protein kinase mTOR [K07203; EC 2.7.11.1]
raptor (136832846): regulatory associated protein of mTOR [K07204]
gig (136833717): tuberous sclerosis 2 [K07207]
Rheb (136850535): Ras homolog enriched in brain [K07208]
Lkb1 (136835887): (RefSeq) serine\/threonine-protein kinase stk11 isoform X1 [K07298; EC 2.7.11.1]
136830685: calcium\/calmodulin-dependent protein kinase kinase 1-like isoform X1 [K07359; EC 2.7.11.17]
Ras64B (136834969): Ras-related protein R-Ras2 [K07830]
136837728: Ras-related protein M-Ras [K07831]
Rab1 (136836959): Ras-related protein Rab-1A [K07874]
Rab7 (136847354): (RefSeq) ras-related protein Rab-7a [K07897; EC 3.6.5.2]
Rab8 (136838619): Ras-related protein Rab-8A [K07901]
136825271: Ras-related protein Rab-33B [K07920]
Rab39 (136833373): Ras-related protein Rab-39B [K07925]
Lst8 (136847252): target of rapamycin complex subunit LST8 [K08266]
Atg1 (136829350): (RefSeq) serine\/threonine-protein kinase unc-51 isoform X1 [K08269; EC 2.7.11.1]
Atg13 (136852018): autophagy-related protein 13 [K08331]
Vps15 (136826107): (RefSeq) LOW QUALITY PROTEIN: phosphoinositide 3-kinase regulatory subunit 4 [K08333; EC 2.7.11.1]
Atg6 (136856309): beclin [K08334]
Atg12 (136848550): ubiquitin-like protein ATG12 [K08336]
Atg7 (136838422): ubiquitin-like modifier-activating enzyme ATG7 [K08337]
Atg5 (136847890): autophagy-related protein 5 [K08339]
Atg8a (136829758): GABA(A) receptor-associated protein [K08341]
136833854: GABA(A) receptor-associated protein [K08341]
Atg4a (136828629): cysteine protease ATG4 [K08342; EC 3.4.22.-]
Atg3 (136850596): ubiquitin-like-conjugating enzyme ATG3 [K08343]
136848076: syntaxin 7 [K08488]
Snap29 (136834934): synaptosomal-associated protein 29 [K08509]
Ykt6 (136844391): synaptobrevin homolog YKT6 [K08516]
136849103: ubiquitin B/C [K08770]
136834897: death-associated protein kinase 1-like isoform X1 [K08803; EC 2.7.11.1]
136844161: uncharacterized protein [K08852; EC 2.7.11.1, 3.1.26.-]
136842640: eukaryotic translation initiation factor 2-alpha kinase-like [K08860; EC 2.7.11.1]
136837207: microtubule-associated proteins 1A/1B light chain 3A-like [K10435]
EndoB (136832610): endophilin-B1 [K11248]
RagA-B (136846531): Ras-related GTP-binding protein A/B [K16185]
RagC-D (136833128): Ras-related GTP-binding protein C/D [K16186]
Gcn2 (136840880): (RefSeq) eIF-2-alpha kinase GCN2 isoform X1 [K16196; EC 2.7.11.1]
Atg17 (136855622): RB1-inducible coiled-coil protein 1 [K17589]
136828590: zinc finger FYVE domain-containing protein 1 [K17603]
Tap42 (136850764): immunoglobulin-binding protein 1 [K17606]
Atg10 (136835575): ubiquitin-like-conjugating enzyme ATG10 [K17888]
Atg14 (136854225): beclin 1-associated autophagy-related key regulator [K17889]
Atg16 (136825643): autophagy-related protein 16-1 [K17890]
Atg2 (136855049): autophagy-related protein 2 [K17906]
Atg9 (136851266): autophagy-related protein 9 [K17907]
Atg18a (136852538): autophagy-related protein 18 [K17908]
136853375: myotubularin-related protein 3 isoform X1 [K18082; EC 3.1.3.48, 3.1.3.64, 3.1.3.95]
EDTP (136852007): (RefSeq) myotubularin-related protein 14 isoform X1 [K18086; EC 3.1.3.64, 3.1.3.95]
Rubicon (136846789): run domain Beclin-1 interacting and cysteine-rich containing protein [K19330]
Atg101 (136853033): autophagy-related protein 101 [K19730]
136844472: optineurin [K19946]
Vps11 (136856629): vacuolar protein sorting-associated protein 11 [K20179]
Vps16A (136852002): vacuolar protein sorting-associated protein 16 [K20180]
dor (136841632): vacuolar protein sorting-associated protein 18 [K20181]
car (136851634): vacuolar protein sorting-associated protein 33A [K20182]
136825347: Vam6/Vps39-like protein vacuolar protein sorting-associated protein 39 [K20183]
lt (136829885): vacuolar protein sorting-associated protein 41 [K20184]
136829280: nuclear receptor-binding factor 2 [K21246]
TP53INP (136854581): tumor protein p53-inducible nuclear protein 2 [K21247]
Tango5 (136844185): vacuole membrane protein 1 [K21248]
Uvrag (136845217): UV radiation resistance-associated gene protein [K21249]
bchs (136853368): WD repeat and FYVE domain-containing protein 3 [K22262]
Plekhm1 (136830236): pleckstrin homology domain-containing family M member 1 [K23282]
Epg5 (136847892): ectopic P granules protein 5 [K23883]
Grasp65 (136843233): Golgi reassembly-stacking protein [K26797]

Name of this pathway: Autophagy - animal - Macrobrachium rosenbergii (giant freshwater prawn)
KEGG pathway mrj04140
Class: Cellular Processes > Transport and catabolism

Autophagy (or macroautophagy) is a cellular catabolic pathway involving in protein degradation, organelle turnover, and non-selective breakdown of cytoplasmic components, which is evolutionarily conserved among eukaryotes and exquisitely regulated. This progress initiates with production of the autophagosome, a double-membrane intracellular structure of reticular origin that engulfs cytoplasmic contents and ultimately fuses with lysosomes for cargo degradation. Autophagy is regulated in response to extra- or intracellular stress and signals such as starvation, growth factor deprivation and ER stress. Constitutive level of autophagy plays an important role in cellular homeostasis and maintains quality control of essential cellular components.
